# Purine metabolism - Turicibacter faecis
KEGG pathway tfc00230
Organism: Turicibacter faecis (Prokaryotes > Bacteria > other Bacillota > Turicibacter)
Derived from the reference map by orthology, which does not show that the pathway is active here.
Only part of this genome's gene assignments is listed here.
Class: Metabolism > Nucleotide metabolism

De novo purine biosynthesis, PRPP + glutamine => IMP (module M00048, complete in this genome):
1. 5-Phospho-alpha-D-ribose 1-diphosphate + L-Glutamine => 5-Phosphoribosylamine. 5-Phosphoribosylamine + Diphosphate + L-Glutamate <=> L-Glutamine + 5-Phospho-alpha-D-ribose 1-diphosphate + H2O (R01072, EC 2.4.2.14). Catalysed by amidophosphoribosyltransferase: purF (T23_20320).
2. 5-Phosphoribosylamine => 5'-Phosphoribosylglycinamide. ATP + 5-Phosphoribosylamine + Glycine <=> ADP + Orthophosphate + 5'-Phosphoribosylglycinamide (R04144, EC 6.3.4.13). Catalysed by phosphoribosylamine---glycine ligase: purD (T23_20280).
3. 5'-Phosphoribosylglycinamide => 5'-Phosphoribosyl-N-formylglycinamide. 10-Formyltetrahydrofolate + 5'-Phosphoribosylglycinamide <=> Tetrahydrofolate + 5'-Phosphoribosyl-N-formylglycinamide (R04325, EC 2.1.2.2). Catalysed by phosphoribosylglycinamide formyltransferase 1: purN (T23_20300).
4. 5'-Phosphoribosyl-N-formylglycinamide => 2-(Formamido)-N1-(5'-phosphoribosyl)acetamidine. ATP + 5'-Phosphoribosyl-N-formylglycinamide + L-Glutamine + H2O <=> ADP + Orthophosphate + 2-(Formamido)-N1-(5'-phosphoribosyl)acetamidine + L-Glutamate (R04463, EC 6.3.5.3). Catalysed by phosphoribosylformylglycinamidine synthase: purQ_purL (T23_20340).
5. 2-(Formamido)-N1-(5'-phosphoribosyl)acetamidine => Aminoimidazole ribotide. ATP + 2-(Formamido)-N1-(5'-phosphoribosyl)acetamidine <=> ADP + Orthophosphate + Aminoimidazole ribotide (R04208, EC 6.3.3.1). Catalysed by phosphoribosylformylglycinamidine cyclo-ligase: purM (T23_20310).
6. Aminoimidazole ribotide => 5-Carboxyamino-1-(5-phospho-D-ribosyl)imidazole. ATP + Aminoimidazole ribotide + HCO3- <=> ADP + Orthophosphate + 5-Carboxyamino-1-(5-phospho-D-ribosyl)imidazole (R07404, EC 6.3.4.18). Catalysed by 5-(carboxyamino)imidazole ribonucleotide synthase: purK (T23_20350).
7. 5-Carboxyamino-1-(5-phospho-D-ribosyl)imidazole <=> 1-(5-Phospho-D-ribosyl)-5-amino-4-imidazolecarboxylate (R07405, EC 5.4.99.18). Catalysed by 5-(carboxyamino)imidazole ribonucleotide mutase: purE (T23_20360).
8. 1-(5-Phospho-D-ribosyl)-5-amino-4-imidazolecarboxylate <=> 1-(5'-Phosphoribosyl)-5-amino-4-(N-succinocarboxamide)-imidazole. ATP + 1-(5-Phospho-D-ribosyl)-5-amino-4-imidazolecarboxylate + L-Aspartate <=> ADP + Orthophosphate + 1-(5'-Phosphoribosyl)-5-amino-4-(N-succinocarboxamide)-imidazole (R04591, EC 6.3.2.6). Catalysed by phosphoribosylaminoimidazole-succinocarboxamide synthase: purC (T23_20330).
9. 1-(5'-Phosphoribosyl)-5-amino-4-(N-succinocarboxamide)-imidazole <=> 1-(5'-Phosphoribosyl)-5-amino-4-imidazolecarboxamide. 1-(5'-Phosphoribosyl)-5-amino-4-(N-succinocarboxamide)-imidazole <=> Fumarate + 1-(5'-Phosphoribosyl)-5-amino-4-imidazolecarboxamide (R04559, EC 4.3.2.2). Catalysed by adenylosuccinate lyase: purB (T23_00080).
10. 1-(5'-Phosphoribosyl)-5-amino-4-imidazolecarboxamide => 1-(5'-Phosphoribosyl)-5-formamido-4-imidazolecarboxamide. 10-Formyltetrahydrofolate + 1-(5'-Phosphoribosyl)-5-amino-4-imidazolecarboxamide <=> Tetrahydrofolate + 1-(5'-Phosphoribosyl)-5-formamido-4-imidazolecarboxamide (R04560, EC 2.1.2.3). Catalysed by phosphoribosylaminoimidazolecarboxamide formyltransferase / IMP cyclohydrolase: purH (T23_20290).
11. 1-(5'-Phosphoribosyl)-5-formamido-4-imidazolecarboxamide <=> IMP. IMP + H2O <=> 1-(5'-Phosphoribosyl)-5-formamido-4-imidazolecarboxamide (R01127, EC 3.5.4.10). Catalysed by phosphoribosylaminoimidazolecarboxamide formyltransferase / IMP cyclohydrolase: purH.

Guanine ribonucleotide biosynthesis, IMP => GDP,GTP (module M00050, partly present):
1. IMP => Xanthosine 5'-phosphate. IMP + NAD+ + H2O <=> Xanthosine 5'-phosphate + NADH + H+ (R01130, EC 1.1.1.205). Catalysed by IMP dehydrogenase: guaB (T23_20380).
2. Xanthosine 5'-phosphate => GMP. ATP + Xanthosine 5'-phosphate + Ammonia <=> AMP + Diphosphate + GMP (R01230, EC 6.3.5.2). Catalysed by GMP synthase (glutamine-hydrolysing): guaA (T23_19550). Alternatively: ATP + Xanthosine 5'-phosphate + L-Glutamine + H2O <=> AMP + Diphosphate + GMP + L-Glutamate (R01231, EC 6.3.5.2). Catalysed by GMP synthase (glutamine-hydrolysing): guaA.
3. GMP <=> GDP. ATP + GMP <=> ADP + GDP (R00332, EC 2.7.4.8). Catalysed by guanylate kinase: gmk (T23_14190).
4. GDP <=> GTP. Reaction R00330.

Adenine ribonucleotide degradation, AMP => Urate (module M00958, partly present):
1. AMP => IMP. Reaction R00181.
2. IMP => Inosine. IMP + H2O <=> Inosine + Orthophosphate (R01126, EC 3.1.3.5). Catalysed by 5'-nucleotidase: T23_15140; 5'/3'-nucleotidase: surE (T23_02720).
3. From the substrate of step 1: AMP => Adenosine. AMP + H2O <=> Adenosine + Orthophosphate (R00183, EC 3.1.3.5). Catalysed by 5'-nucleotidase: T23_15140; 5'/3'-nucleotidase: surE.
4. Adenosine => Inosine. Adenosine + H2O <=> Inosine + Ammonia (R01560, EC 3.5.4.4). Catalysed by purine-nucleoside/S-methyl-5'-thioadenosine phosphorylase / adenosine deaminase: T23_06840.
5. Inosine <=> Hypoxanthine. Inosine + Orthophosphate <=> Hypoxanthine + alpha-D-Ribose 1-phosphate (R01863, EC 2.4.2.1). Catalysed by purine-nucleoside phosphorylase: deoD (T23_14670); purine-nucleoside/S-methyl-5'-thioadenosine phosphorylase / adenosine deaminase: T23_06840.
6. Hypoxanthine => Xanthine. Reaction R01768 or R01769.
7. Xanthine => Urate. Reaction R02103 or R02107.

Adenine ribonucleotide biosynthesis, IMP => ADP,ATP (module M00049, partly present):
1. IMP => N6-(1,2-Dicarboxyethyl)-AMP. GTP + IMP + L-Aspartate <=> GDP + Orthophosphate + N6-(1,2-Dicarboxyethyl)-AMP (R01135, EC 6.3.4.4). Catalysed by adenylosuccinate synthase: purA (T23_00030).
2. N6-(1,2-Dicarboxyethyl)-AMP => AMP. N6-(1,2-Dicarboxyethyl)-AMP <=> Fumarate + AMP (R01083, EC 4.3.2.2). Catalysed by adenylosuccinate lyase: purB.
3. AMP <=> ADP. ATP + AMP <=> 2 ADP (R00127, EC 2.7.4.3). Catalysed by adenylate kinase: adk (T23_00890).
4. ADP <=> ATP. Reaction R00331.

Guanine ribonucleotide degradation, GMP => Urate (module M00959, partly present):
1. GMP => Guanosine. GMP + H2O <=> Guanosine + Orthophosphate (R01227, EC 3.1.3.5). Catalysed by 5'-nucleotidase: T23_15140; 5'/3'-nucleotidase: surE.
2. Guanosine <=> Guanine. Guanosine + Orthophosphate <=> Guanine + alpha-D-Ribose 1-phosphate (R02147, EC 2.4.2.1). Catalysed by purine-nucleoside phosphorylase: deoD; purine-nucleoside/S-methyl-5'-thioadenosine phosphorylase / adenosine deaminase: T23_06840.
3. Guanine => Xanthine. Guanine + H2O <=> Xanthine + Ammonia (R01676, EC 3.5.4.3). Catalysed by guanine deaminase: guaD (T23_03010).
4. Xanthine => Urate. Reaction R02103 or R02107.

Further reactions:
* D-Ribose 5-phosphate => 5-Phospho-alpha-D-ribose 1-diphosphate. ATP + D-Ribose 5-phosphate <=> AMP + 5-Phospho-alpha-D-ribose 1-diphosphate (R01049, EC 2.7.6.1). Catalysed by ribose-phosphate pyrophosphokinase: prs2 (T23_20420).
* 1-(5'-Phosphoribosyl)-5-amino-4-imidazolecarboxamide <=> 5-Amino-4-imidazolecarboxyamide. 1-(5'-Phosphoribosyl)-5-amino-4-imidazolecarboxamide + Diphosphate <=> 5-Amino-4-imidazolecarboxyamide + 5-Phospho-alpha-D-ribose 1-diphosphate (R04378, EC 2.4.2.7). Catalysed by adenine phosphoribosyltransferase: apt (T23_14870).
* Hypoxanthine => IMP. IMP + Diphosphate <=> Hypoxanthine + 5-Phospho-alpha-D-ribose 1-diphosphate (R01132, EC 2.4.2.8). Catalysed by hypoxanthine phosphoribosyltransferase: hpt (T23_19880).
* Adenine <=> Deoxyadenosine. Deoxyadenosine + Orthophosphate <=> Adenine + 2-Deoxy-D-ribose 1-phosphate (R02557, EC 2.4.2.1). Catalysed by purine-nucleoside phosphorylase: deoD.
* dAMP <=> dADP. ATP + dAMP <=> ADP + dADP (R01547, EC 2.7.4.3). Catalysed by adenylate kinase: adk.
* dAMP <=> Deoxyadenosine. dAMP + H2O <=> Deoxyadenosine + Orthophosphate (R02088, EC 3.1.3.5). Catalysed by 5'-nucleotidase: T23_15140; 5'/3'-nucleotidase: surE.
* Deoxyinosine <=> Hypoxanthine. Deoxyinosine + Orthophosphate <=> Hypoxanthine + 2-Deoxy-D-ribose 1-phosphate (R02748, EC 2.4.2.1). Catalysed by purine-nucleoside phosphorylase: deoD.
* AMP <=> Adenine. AMP + Diphosphate <=> Adenine + 5-Phospho-alpha-D-ribose 1-diphosphate (R00190, EC 2.4.2.7). Catalysed by adenine phosphoribosyltransferase: apt.
* Adenosine <=> Adenine. Adenosine + Orthophosphate <=> Adenine + alpha-D-Ribose 1-phosphate (R01561, EC 2.4.2.1). Catalysed by purine-nucleoside phosphorylase: deoD; purine-nucleoside/S-methyl-5'-thioadenosine phosphorylase / adenosine deaminase: T23_06840.
* Xanthine => Xanthosine 5'-phosphate. Xanthosine 5'-phosphate + Diphosphate <=> Xanthine + 5-Phospho-alpha-D-ribose 1-diphosphate (R02142, EC 2.4.2.22, 2.4.2.8). Catalysed by hypoxanthine phosphoribosyltransferase: hpt; xanthine phosphoribosyltransferase: xpt1 (T23_21470).
* Xanthosine 5'-phosphate => Xanthosine. Xanthosine 5'-phosphate + H2O <=> Xanthosine + Orthophosphate (R02719, EC 3.1.3.5). Catalysed by 5'-nucleotidase: T23_15140; 5'/3'-nucleotidase: surE.
* Xanthosine <=> Xanthine. Xanthosine + Orthophosphate <=> Xanthine + alpha-D-Ribose 1-phosphate (R02297, EC 2.4.2.1). Catalysed by purine-nucleoside phosphorylase: deoD.
* ATP => dATP. ATP + Formate <=> dATP + CO2 + H2O (R11634, EC 1.1.98.6). Catalysed by ribonucleoside-triphosphate reductase (formate): T23_17560.
* Guanine => GMP. GMP + Diphosphate <=> Guanine + 5-Phospho-alpha-D-ribose 1-diphosphate (R01229, EC 2.4.2.22, 2.4.2.8). Catalysed by hypoxanthine phosphoribosyltransferase: hpt; xanthine phosphoribosyltransferase: xpt1.
* dGTP => dGMP. dGTP + H2O <=> dGMP + Diphosphate (R01855, EC 3.6.1.-). Catalysed by XTP/dITP diphosphohydrolase: T23_06670.
* dGMP <=> Deoxyguanosine. dGMP + H2O <=> Deoxyguanosine + Orthophosphate (R01968, EC 3.1.3.5). Catalysed by 5'-nucleotidase: T23_15140; 5'/3'-nucleotidase: surE.
* dGMP <=> dGDP. ATP + dGMP <=> ADP + dGDP (R02090, EC 2.7.4.8). Catalysed by guanylate kinase: gmk.
* N6-Succino-2-amino-2'-deoxyadenylate => dZMP. N6-Succino-2-amino-2'-deoxyadenylate <=> dZMP + Fumarate (R12851, EC 4.3.2.2). Catalysed by adenylosuccinate lyase: purB.
* dZMP => dZDP. dZMP + ATP <=> dZDP + ADP (R12852, EC 2.7.4.8). Catalysed by guanylate kinase: gmk.
* Deoxyguanosine <=> Guanine. Deoxyguanosine + Orthophosphate <=> Guanine + 2-Deoxy-D-ribose 1-phosphate (R01969, EC 2.4.2.1). Catalysed by purine-nucleoside phosphorylase: deoD.
* GTP => Guanosine 3'-diphosphate 5'-triphosphate. ATP + GTP <=> AMP + Guanosine 3'-diphosphate 5'-triphosphate (R00429, EC 2.7.6.5). Catalysed by GTP diphosphokinase / guanosine-3',5'-bis(diphosphate) 3'-diphosphatase: relA (T23_14860); GTP pyrophosphokinase: yjbM (T23_16170).
* Guanosine 3',5'-bis(diphosphate) <=> GDP. Guanosine 3',5'-bis(diphosphate) + H2O <=> GDP + Diphosphate (R00336, EC 3.1.7.2). Catalysed by GTP diphosphokinase / guanosine-3',5'-bis(diphosphate) 3'-diphosphatase: relA.
* GTP => dGTP. GTP + Formate <=> dGTP + CO2 + H2O (R11633, EC 1.1.98.6). Catalysed by ribonucleoside-triphosphate reductase (formate): T23_17560.
* ITP => IDP. ITP + H2O <=> IDP + Orthophosphate (R00719, EC 3.6.1.73). Catalysed by inosine/xanthosine triphosphatase: T23_07400.
* ITP => IMP. ITP + H2O <=> IMP + Diphosphate (R00720, EC 3.6.1.66). Catalysed by XTP/dITP diphosphohydrolase: T23_06670.
* ADP-ribose => D-Ribose 5-phosphate. ADP-ribose + H2O <=> AMP + D-Ribose 5-phosphate (R01054, EC 3.6.1.13, 3.6.1.-). Catalysed by ADP-ribose diphosphatase: nudF (T23_09100).
* alpha-D-Ribose 1-phosphate <=> D-Ribose 5-phosphate (R01057, EC 5.4.2.2, 5.4.2.7). Catalysed by phosphoglucomutase: pgcA (T23_04390); phosphopentomutase: deoB (T23_09170).
* XTP => Xanthosine 5'-phosphate. XTP + H2O <=> Xanthosine 5'-phosphate + Diphosphate (R02720, EC 3.6.1.66). Catalysed by XTP/dITP diphosphohydrolase: T23_06670.
* dITP => 2'-Deoxyinosine 5'-phosphate. dITP + H2O <=> 2'-Deoxyinosine 5'-phosphate + Diphosphate (R03531, EC 3.6.1.66). Catalysed by XTP/dITP diphosphohydrolase: T23_06670.
* 2',3'-Cyclic AMP => 3'-AMP. 2',3'-Cyclic AMP + H2O <=> 3'-AMP (R03537, EC 3.1.4.16). Catalysed by 2',3'-cyclic-nucleotide 2'-phosphodiesterase / 3'-nucleotidase: cpdC (T23_09440); 2',3'-cyclic-nucleotide 2'-phosphodiesterase: ymdB (T23_06070).
* 3'-AMP => Adenosine. 3'-AMP + H2O <=> Adenosine + Orthophosphate (R01562, EC 3.1.3.6). Catalysed by 2',3'-cyclic-nucleotide 2'-phosphodiesterase / 3'-nucleotidase: cpdC; 5'/3'-nucleotidase: surE.
* 2',3'-Cyclic GMP => Guanosine 3'-phosphate. 2',3'-Cyclic GMP + H2O <=> Guanosine 3'-phosphate (R05135, EC 3.1.4.16). Catalysed by 2',3'-cyclic-nucleotide 2'-phosphodiesterase / 3'-nucleotidase: cpdC; 2',3'-cyclic-nucleotide 2'-phosphodiesterase: ymdB.
* Guanosine 3'-phosphate => Guanosine. Guanosine 3'-phosphate + H2O <=> Guanosine + Orthophosphate (R02148, EC 3.1.3.6). Catalysed by 2',3'-cyclic-nucleotide 2'-phosphodiesterase / 3'-nucleotidase: cpdC; 5'/3'-nucleotidase: surE.

Modules complete in this genome:
* De novo purine biosynthesis, PRPP + glutamine => IMP (M00048)
* PRPP biosynthesis, ribose-5P => PRPP (M00005)
